EMBL GEMs Parachlamydia acanthamoebae UV 7: Alternate Carbon Metabolism
Organism: Parachlamydia acanthamoebae UV 7
27 reactions and 23 genes.
The model file names no subsystems; reactions are grouped by the subsystem or pathway that their identifiers have in BiGG, VMH, KEGG or MetaCyc, so a group may be only a fragment of its pathway.

reaction | equation | compartment | EC | gene rule | PMID
2HH24DDH1: 2hh24dd hydratase | H2O + 2-Hydroxyhepta-2-4-dienedioate -> 2,4-Dihydroxyhept-2-enedioate | cytosol | - | - | -
DHEDAA: 2,4-dihydroxyhept-2-ene-1,7-dioic acid aldolase | 2,4-Dihydroxyhept-2-enedioate -> Pyruvate + Succinic semialdehyde | cytosol | 4.1.2.52 | - | -
MCITL2: Methylisocitrate lyase | Methylisocitrate <-> Pyruvate + Succinate | cytosol | 4.1.3.30 | WP_013925446.1 | -
5DGLCNR: 5-dehydro-D-gluconate reductase | 5-Dehydro-D-gluconate + H+ + NADPH <-> D-Gluconate + NADP+ | cytosol | 1.1.1.69 | WP_006340952.1 or WP_013924694.1 | -
A5PISO: Arabinose-5-phosphate isomerase | D-Ribulose 5-phosphate <-> D-Arabinose 5-phosphate | cytosol | 5.3.1.13 | WP_006341527.1 | -
ALCD1: Alcohol dehydrogenase (methanol) | Methanol + NAD+ <-> Formaldehyde + H+ + NADH | cytosol | 1.1.1.244 | - | -
AMANK: N-acetyl-D-mannosamine kinase | N-Acetyl-D-mannosamine + ATP -> N-Acetyl-D-mannosamine 6-phosphate + ADP + H+ | cytosol | 2.7.1.60 | WP_006341450.1 | -
AMANAPEr: N-acetylmannosamine 6-phosphate epimerase | N-Acetyl-D-mannosamine 6-phosphate <-> N-Acetyl-D-glucosamine 6-phosphate | cytosol | 5.1.3.9 | - | -
AGDC: N-acetylglucosamine-6-phosphate deacetylase | N-Acetyl-D-glucosamine 6-phosphate + H2O -> Acetate + D-Glucosamine 6-phosphate | cytosol | 3.5.1.25 | WP_013925785.1 | -
ARABDI: L-fucose isomerase | D Arabinose <-> D-Ribulose | cytosol | 5.3.1.3 | WP_013925327.1 | -
FRUK: Fructose-1-phosphate kinase | ATP + D-Fructose 1-phosphate -> ADP + D-Fructose 1,6-bisphosphate + H+ | cytosol | 2.7.1.56 | - | -
G3PD2: Glycerol-3-phosphate dehydrogenase (NADP) | Glycerol 3-phosphate + NADP+ <-> Dihydroxyacetone phosphate + H+ + NADPH | cytosol | 1.1.1.94 | WP_006341208.1 | -
GAL1PPpp: D-galactose 1-phosphatase | Alpha-D-Galactose 1-phosphate + H2O -> D-Galactose + Phosphate | periplasm | 3.1.3.94 | WP_013924610.1 | -
GALKr: Galactokinase | ATP + D-Galactose <-> ADP + Alpha-D-Galactose 1-phosphate + H+ | cytosol | 2.7.1.6 | - | -
INOSR: Ketoinositol reductase | Myo-Inositol + NADP+ <-> H+ + NADPH + 2-Inosose | cytosol | - | - | -
PGMT: Phosphoglucomutase | D-Glucose 1-phosphate <-> D-Glucose 6-phosphate | cytosol | 5.4.2.5 | WP_006341436.1 | -
TRE6PS: Alpha,alpha-trehalose-phosphate synthase (UDP-forming) | D-Glucose 6-phosphate + UDPglucose -> H+ + Alpha,alpha'-Trehalose 6-phosphate + UDP | cytosol | 2.4.1.15 | WP_013924701.1 | -
TRE6PH: Trehalose-6-phosphate hydrolase | H2O + Alpha,alpha'-Trehalose 6-phosphate -> D-Glucose 6-phosphate + D-Glucose | cytosol | 3.2.1.93 | - | -
PMANM: Phosphomannomutase | D-Mannose 1-phosphate <-> D-Mannose 6-phosphate | cytosol | 5.4.2.8 | WP_006341860.1 | -
PPM: Phosphopentomutase | Alpha-D-Ribose 1-phosphate <-> Alpha-D-Ribose 5-phosphate | cytosol | 5.4.2, 5.4.2.2, 5.4.2.7 | - | -
UDPG4E: UDPglucose 4-epimerase | UDPglucose <-> UDPgalactose | cytosol | 5.1.3.2 | WP_006340905.1 or WP_006342254.1 or WP_013925325.1 or WP_013925556.1 or WP_013925742.1 or WP_013925743.1 | -
ACCOAL: Acetate-CoA ligase (ADP-forming) | ATP + CoA + Propionate (n-C3:0) -> ADP + Phosphate + Propanoyl-CoA | cytosol | 6.2.1.13 | WP_013924957.1 | -
MCITS: 2-methylcitrate synthase | H2O + Oxaloacetate + Propanoyl-CoA -> 2-Methylcitrate + CoA + H+ | cytosol | 2.3.3.5 | WP_013925447.1 | -
MCITD: 2-methylcitrate dehydratase | 2-Methylcitrate -> Cis-2-Methylaconitate + H2O | cytosol | 4.2.1.79 | WP_041534475.1 | -
MICITDr: 2-methylisocitrate dehydratase | Cis-2-Methylaconitate + H2O <-> Methylisocitrate | cytosol | 4.2.1.99 | WP_006341477.1 | -
PTA2: Phosphate acetyltransferase | Phosphate + Propanoyl-CoA -> CoA + Propanoyl phosphate | cytosol | 2.3.1.8 | - | -
PPAKr: Propionate kinase | ADP + Propanoyl phosphate <-> ATP + Propionate (n-C3:0) | cytosol | 2.7.2.15 | WP_006340012.1 | -

Genes: WP_006340952.1, WP_013924694.1, WP_006341527.1, WP_013924957.1, WP_013925785.1, WP_006341450.1, WP_013925327.1, WP_006341208.1, WP_013924610.1, WP_041534475.1, WP_013925446.1, WP_013925447.1, WP_006341477.1, WP_006341436.1, WP_006341860.1, WP_006340012.1, WP_013924701.1, WP_006340905.1, WP_006342254.1, WP_013925325.1, WP_013925556.1, WP_013925742.1, WP_013925743.1